Organism: Photobacterium carnosum. Proteins placed by automatic annotation (unreviewed entries).

Sub-pathway: GDP-alpha-D-mannose from alpha-D-mannose 1-phosphate (GTP route)
Step 1 of 1: mannose-1-phosphate guanylyltransferase (EC 2.7.7.13). Genes: CIK00_13335 (A0A2N4UQZ8)
  alpha-D-mannose 1-phosphate + GTP + H(+) = GDP-alpha-D-mannose + diphosphate [RHEA:15229]

Pathway: GDP-alpha-D-mannose biosynthesis (nucleotide-sugar biosynthesis) in Photobacterium carnosum.
